GDP-mannose metabolism

Organism: Jatropha curcas
Source: Plant Reactome R-JCU-1119628

Inferred computationally, by protein orthology, from the curated rice pathway; names of forms and residue numbers follow that pathway's proteins.

Parent pathway: Carbohydrate metabolism

Steps in order:

1. Mannokinase
Equation: Man + ATP → Man6P + ADP
Location: cytosol
Catalyst: JcCB0087221.20, mannokinase activity (EC 2.7.1.7)
Where:
  Man = D-mannopyranose
  Man6P = D-mannopyranose 6-phosphate(2-)
Next: step 3, step 2
Leads on, in another pathway, to: mannose-6-phosphate->fructose-6-phosphate (in Mannose degradation)

2. Conversion of F6P to M6P
Equation: Fru(6)P → Man6P
Location: cytosol
Catalyst: Homologues of mannose-6-phosphate isomerase, mannose-6-phosphate isomerase activity (EC 5.3.1.8)
Where:
  Fru(6)P = beta-D-fructofuranose 6-phosphate(2-)
  Homologues of mannose-6-phosphate isomerase = any of JcCB0059731.10, JcCA0045571.10, JcCB0487491.10
Follows, from another pathway: Conversion of G6P to F6P (in Ascorbate biosynthesis)
Next: step 3

3. Conversion of M6P to M1P
Equation: Man6P → alpha-D-mannose 1-phosphate
Location: cytosol
Catalyst: JcCA0123391.10, phosphomannomutase activity (EC 5.4.2.8)
Leads on, in another pathway, to: Conversion of M1P to GDP-mannose (in Ascorbate biosynthesis)

Members (5): JcCA0045571.10, JcCA0123391.10, JcCB0059731.10, JcCB0087221.20, JcCB0487491.10